Cell cycle

Organism: Triticum aestivum
Source: Plant Reactome R-TAE-9640670; GO: cell cycle (GO:0007049)

Inferred computationally, by protein orthology, from the curated rice pathway; names of forms and residue numbers follow that pathway's proteins.

Part of: Cellular processes
Sub-pathways:
- Mitosis

Participating genes (sub-pathways included) (181): LOC100137000, LOC123038775, LOC123040940, LOC123043135, LOC123045196, LOC123046277, LOC123046668, LOC123051041, LOC123053869, LOC123054412, LOC123054533, LOC123058675, LOC123060052, LOC123060456, LOC123060609, LOC123061267, LOC123061857, LOC123062640, LOC123062734, LOC123062933, LOC123063859, LOC123065100, LOC123065596, LOC123067312, LOC123068998, LOC123069162, LOC123069799, LOC123071042, LOC123071045, LOC123071555, LOC123071800, LOC123074864, LOC123078336, LOC123078959, LOC123078985, LOC123079889, LOC123080121, LOC123081516, LOC123085080, LOC123085899, LOC123086414, LOC123086938, LOC123091635, LOC123093423, LOC123093569, LOC123096046, LOC123096285, LOC123096536, LOC123097360, LOC123098249, LOC123098701, LOC123098837, LOC123102977, LOC123103123, LOC123103288, LOC123103652, LOC123103849, LOC123104029, LOC123105099, LOC123105353, LOC123105753, LOC123105874, LOC123107179, LOC123110760, LOC123111058, LOC123111083, LOC123111314, LOC123111479, LOC123112258, LOC123112259, LOC123112740, LOC123113618, LOC123116220, LOC123116378, LOC123117008, LOC123119761, LOC123120069, LOC123120121, LOC123120417, LOC123120659, LOC123121432, LOC123121776, LOC123121777, LOC123122395, LOC123123140, LOC123128495, LOC123128871, LOC123129156, LOC123135954, LOC123136958, LOC123137255, LOC123138367, LOC123139149, LOC123139393, LOC123140070, LOC123141284, LOC123142727, LOC123144532, LOC123144884, LOC123146016, LOC123146332, LOC123148292, LOC123148899, LOC123148975, LOC123150174, LOC123152064, LOC123152116, LOC123156523, LOC123160252, LOC123162978, LOC123165294, LOC123166553, LOC123167329, LOC123170123, LOC123170452, LOC123180384, LOC123181010, LOC123181261, LOC123182365, LOC123182714, LOC123182819, LOC123184954, LOC123186978, LOC123186983, LOC123189051, LOC123190382, LOC123190781, LOC543229, LOC543455, TraesCS1A02G129400, TraesCS1A02G172100, TraesCS1B02G040800, TraesCS1B02G168900, TraesCS1B02G184700, TraesCS1B02G274600, TraesCS1D02G125300, TraesCS1D02G264100, TraesCS2A02G031800, TraesCS2A02G401300, TraesCS2B02G043500, TraesCS2B02G300400, TraesCS2B02G458200, TraesCS2D02G023500, TraesCS2D02G031400, TraesCS2D02G282000, TraesCS3A02G268500, TraesCS3B02G298900, TraesCS3B02G400900, TraesCS3B02G412700, TraesCS3D02G120300, TraesCS3D02G362000, TraesCS3D02G373200, TraesCS4A02G220100, TraesCS4B02G067900, TraesCS4B02G162200, TraesCS4B02G246900, TraesCS4D02G332500, TraesCS5A02G306800, TraesCS5A02G331000, TraesCS5B02G125100, TraesCS5B02G199100, TraesCS5B02G331400, TraesCS5D02G230600, TraesCS5D02G313800, TraesCS5D02G406700, TraesCS6A02G096100, TraesCS6A02G195500, TraesCS6A02G321400, TraesCS6A02G360600, TraesCS6B02G124500, TraesCS6B02G353100, TraesCS6D02G087200, TraesCS6D02G301100, TraesCS6D02G302200, TraesCS6D02G344100, TraesCS7A02G432800, TraesCS7B02G055600, TraesCS7B02G333100, TraesCS7D02G153500, TraesCS7D02G215600, TraesCSU02G005900